Pathway: Phosphotransferase system (PTS) - Allobaculum sp. Allo2
KEGG pathway allo02060
Organism: Allobaculum sp. Allo2 (Prokaryotes > Bacteria > other Bacillota > Allobaculum)
Derived from the reference map by orthology, which does not show that the pathway is active here.
Only part of this genome's gene assignments is listed here.
Class: Environmental Information Processing > Membrane transport

Interactions and regulation (reference wiring, genes placed by orthology):
  Key: -> activation, -| inhibition, => induced expression, =| repressed expression, --- binding, -+- dissociation, ..> indirect effect, -/- lost interaction, ... state change.
  pfkB is linked to beta-D-Fructose 1,6-bisphosphate (relation type not given)
  Fructoselysine/Glucoselysine is linked to KWG61_13910 [gfrA] (relation type not given)
  KWG61_13910 [gfrA] is linked to Fructoselysine 6-phosphate/Glucoselysine-6-phosphate (relation type not given)
  N-Acetyl-D-galactosamine is linked to the complex of KWG61_12155 [agaV] + KWG61_12190 [agaF] (relation type not given)
  The complex of KWG61_12155 [agaV] + KWG61_12190 [agaF] is linked to N-Acetyl-D-galactosamine 6-phosphate (relation type not given)
  D-Galactosamine is linked to KWG61_12190 [agaF] (relation type not given)
  KWG61_12190 [agaF] is linked to D-Galactosamine 6-phosphate (relation type not given)

Genes:
  pfkB (KWG61_07235): 1-phosphofructokinase [K00882; EC 2.7.1.56]
  KWG61_12190: PTS sugar transporter subunit IIA [K02744; EC 2.7.1.-]
  KWG61_12155: PTS sugar transporter subunit IIB [K02745; EC 2.7.1.-]
  KWG61_13910: PTS N-acetylglucosamine transporter subunit IIBC [K19506; EC 2.7.1.-]
